# RNA biosynthesis > RNA polymerase II-dependent transcription > transcription initiation > TFIIf basal transcription factor heterodimer

Organism: Arabidopsis thaliana
Source: MapMan bin assignment (PLAZA 5.0)

RNA biosynthesis > RNA polymerase II-dependent transcription > transcription initiation > TFIIf basal transcription factor heterodimer > subunit alpha (1):
RAP74

RNA biosynthesis > RNA polymerase II-dependent transcription > transcription initiation > TFIIf basal transcription factor heterodimer > subunit beta (2):
AT1G75510, AT3G52270

Identifier: 15.3.3.4
Parent bin: RNA biosynthesis > RNA polymerase II-dependent transcription > transcription initiation
Child terms with annotated genes: RNA biosynthesis > RNA polymerase II-dependent transcription > transcription initiation > TFIIf basal transcription factor heterodimer > subunit alpha (1); RNA biosynthesis > RNA polymerase II-dependent transcription > transcription initiation > TFIIf basal transcription factor heterodimer > subunit beta (2)
